# RNA biosynthesis > transcriptional regulation > Homeobox  transcription factor superfamily > transcription factor (HD-ZIP III)

Organism: Zea mays
Source: MapMan bin assignment (MapMan store resource 537)

Genes assigned to this bin (8):
- LOC100037826 (rolled leaf 2)
- LOC100192557 (uncharacterized LOC100192557)
- LOC100192627 (uncharacterized LOC100192627)
- LOC100274025 (uncharacterized LOC100274025)
- LOC100274567 (uncharacterized LOC100274567)
- LOC100279785 (putative homeobox/lipid-binding domain family protein)
- LOC103634943 (homeobox-leucine zipper protein HOX29)
- LOC542515 (rolled leaf 1)

Identifier: 15.5.3.2
Parent bin: RNA biosynthesis > transcriptional regulation > Homeobox  transcription factor superfamily
